# Lipid metabolism > fatty acid biosynthesis > mitochondrial fatty acid synthase (mtFAS) system > phosphopantetheinyl transferase (mtPPT)

Organism: Salvia bowleyana
Source: MapMan bin assignment (PLAZA 5.0)

Genes assigned to this bin (1):
- SalBow3G3316

Identifier: 5.1.5.2
Parent bin: Lipid metabolism > fatty acid biosynthesis > mitochondrial fatty acid synthase (mtFAS) system
